A KEGG organism pathway
Organism: Pyrococcus woesei (Prokaryotes > Archaea > Methanobacteriota > Pyrococcus)
Projected from a reference pathway through KEGG orthologs, so not all of it need apply to this organism.
Only part of this genome's gene assignments is listed here.

[Reaction sequence 1 (genes listed for only part of it)]
(1) 3-Methyl-2-oxobutanoic acid => 2-Dehydropantoate. 5,10-Methylenetetrahydrofolate + 3-Methyl-2-oxobutanoic acid + H2O <=> Tetrahydrofolate + 2-Dehydropantoate (R01226, EC 2.1.2.11). Catalysed by 3-methyl-2-oxobutanoate hydroxymethyltransferase: panB (ACMFNG_08370).
(2) 2-Dehydropantoate <=> (R)-Pantoate. Reaction R02472.
(3) (R)-Pantoate => (R)-4-Phosphopantoate. Reaction R09378.
(4) (R)-4-Phosphopantoate => D-4'-Phosphopantothenate. ATP + (R)-4-Phosphopantoate + beta-Alanine <=> AMP + Diphosphate + D-4'-Phosphopantothenate (R09379, EC 6.3.2.36). Catalysed by 4-phosphopantoate---beta-alanine ligase: ACMFNG_09830.
(5) D-4'-Phosphopantothenate => (R)-4'-Phosphopantothenoyl-L-cysteine. CTP + D-4'-Phosphopantothenate + L-Cysteine <=> CMP + Diphosphate + (R)-4'-Phosphopantothenoyl-L-cysteine (R04231, EC 6.3.2.5). Catalysed by phosphopantothenoylcysteine decarboxylase / phosphopantothenate---cysteine ligase: coaBC (ACMFNG_10100).
(6) (R)-4'-Phosphopantothenoyl-L-cysteine => Pantetheine 4'-phosphate. (R)-4'-Phosphopantothenoyl-L-cysteine <=> Pantetheine 4'-phosphate + CO2 (R03269, EC 4.1.1.36). Catalysed by phosphopantothenoylcysteine decarboxylase / phosphopantothenate---cysteine ligase: coaBC.
(7) Pantetheine 4'-phosphate <=> Dephospho-CoA. ATP + Pantetheine 4'-phosphate <=> Diphosphate + Dephospho-CoA (R03035, EC 2.7.7.3). Catalysed by pantetheine-phosphate adenylyltransferase: coaD (ACMFNG_08065).
(8) Dephospho-CoA => CoA. Reaction R12608.

[Further reactions]
  L-Aspartate => beta-Alanine. L-Aspartate <=> beta-Alanine + CO2 (R00489, EC 4.1.1.11). Catalysed by tyrosine decarboxylase / aspartate 1-decarboxylase: mfnA (ACMFNG_08450).
  (S)-2-Acetolactate => (R)-2,3-Dihydroxy-3-methylbutanoate. (R)-2,3-Dihydroxy-3-methylbutanoate + NADP+ <=> (S)-2-Acetolactate + NADPH + H+ (R04439, EC 1.1.1.86). Catalysed by ketol-acid reductoisomerase: ilvC (ACMFNG_07335).
  (R)-2,3-Dihydroxy-3-methylbutanoate => 3-Methyl-2-oxobutanoic acid. (R)-2,3-Dihydroxy-3-methylbutanoate <=> 3-Methyl-2-oxobutanoic acid + H2O (R04441, EC 4.2.1.9). Catalysed by dihydroxy-acid dehydratase: ilvD (ACMFNG_07365).

Name of this pathway: Pantothenate and CoA biosynthesis - Pyrococcus woesei
KEGG pathway pwe00770
Class: Metabolism > Metabolism of cofactors and vitamins
